MapMan bin: Amino acid metabolism > biosynthesis > aspartate family > aspartate-derived amino acids > aspartate-semialdehyde dehydrogenase
Species: Daucus carota
Database: MapMan bin assignment (PLAZA 5.0)
Identifier: 4.1.2.2.2
Parent bin: Amino acid metabolism > biosynthesis > aspartate family > aspartate-derived amino acids

Genes assigned to this bin (2):
- DCAR_002675
- DCAR_022139
